L-methionine biosynthesis via salvage pathway in Spartinivicinus marinus

Class: Amino-acid biosynthesis. Proteins placed by automatic annotation (unreviewed entries).

Sub-pathway: L-methionine from S-methyl-5-thio-alpha-D-ribose 1-phosphate
Step 1 of 6: S-methyl-5-thioribose-1-phosphate isomerase (EC 5.3.1.23). Genes: mtnA (H0A36_16410, A0A853IIY2)
  5-(methylsulfanyl)-alpha-D-ribose 1-phosphate = 5-(methylsulfanyl)-D-ribulose 1-phosphate [RHEA:19989]
  5-deoxy-alpha-D-ribose 1-phosphate = 5-deoxy-D-ribulose 1-phosphate [RHEA:61296]
